XMP biosynthesis via de novo pathway in Microbispora cellulosiformans

Class: Purine metabolism. Proteins placed by automatic annotation (unreviewed entries).

Sub-pathway: XMP from IMP
Step 1 of 1: IMP dehydrogenase (EC 1.1.1.205). Genes: guaB (F5972_02865, A0A5J5KA54)
  IMP + NAD(+) + H2O = XMP + NADH + H(+) [RHEA:11708]
